Pathway: Lipoic acid metabolism - Ogataea parapolymorpha
KEGG pathway opa00785
Organism: Ogataea parapolymorpha (Eukaryotes > Fungi > Ascomycetes > Pichiomycetes)
The steps and any description are KEGG's general ones. This genome's genes are matched to them by orthology.
Class: Metabolism > Metabolism of cofactors and vitamins

Pyruvate oxidation, pyruvate => acetyl-CoA (module M00307, complete in this genome):
(1) Pyruvate + Thiamin diphosphate => 2-(alpha-Hydroxyethyl)thiamine diphosphate. Pyruvate + Thiamin diphosphate <=> 2-(alpha-Hydroxyethyl)thiamine diphosphate + CO2 (R00014, EC 1.2.4.1). Catalysed by pyruvate dehydrogenase E1 component subunit alpha: HPODL_00436; pyruvate dehydrogenase E1 component subunit beta: HPODL_01422.
(2) 2-(alpha-Hydroxyethyl)thiamine diphosphate + Enzyme N6-(lipoyl)lysine <=> [Dihydrolipoyllysine-residue acetyltransferase] S-acetyldihydrolipoyllysine + Thiamin diphosphate (R03270, EC 1.2.4.1). Catalysed by pyruvate dehydrogenase E1 component subunit alpha: HPODL_00436; pyruvate dehydrogenase E1 component subunit beta: HPODL_01422.
(3) [Dihydrolipoyllysine-residue acetyltransferase] S-acetyldihydrolipoyllysine => Acetyl-CoA + Enzyme N6-(dihydrolipoyl)lysine. Acetyl-CoA + Enzyme N6-(dihydrolipoyl)lysine <=> CoA + [Dihydrolipoyllysine-residue acetyltransferase] S-acetyldihydrolipoyllysine (R02569, EC 2.3.1.12). Catalysed by pyruvate dehydrogenase E2 component (dihydrolipoyllysine-residue acetyltransferase): HPODL_01963.
* Alternative to steps 1-3: Pyruvate => Acetyl-CoA. Pyruvate + CoA + NAD+ <=> Acetyl-CoA + CO2 + NADH + H+ (R00209, EC 1.2.1.104). Catalysed by pyruvate dehydrogenase E1 component subunit alpha: HPODL_00436; pyruvate dehydrogenase E1 component subunit beta: HPODL_01422; dihydrolipoyl dehydrogenase: HPODL_02003; pyruvate dehydrogenase E2 component (dihydrolipoyllysine-residue acetyltransferase): HPODL_01963.
(4) Enzyme N6-(dihydrolipoyl)lysine <=> Enzyme N6-(lipoyl)lysine. Enzyme N6-(dihydrolipoyl)lysine + NAD+ <=> Enzyme N6-(lipoyl)lysine + NADH + H+ (R07618, EC 1.8.1.4). Catalysed by dihydrolipoyl dehydrogenase: HPODL_02003.

Glycine cleavage system (module M00621, complete in this genome):
(1) Glycine + Lipoylprotein <=> [Protein]-S8-aminomethyldihydrolipoyllysine + CO2 (R03425, EC 1.4.4.2). Catalysed by glycine cleavage system P protein (glycine dehydrogenase): HPODL_01296.
(2) [Protein]-S8-aminomethyldihydrolipoyllysine + Tetrahydrofolate <=> Dihydrolipoylprotein + 5,10-Methylenetetrahydrofolate + Ammonia (R04125, EC 2.1.2.10). Catalysed by glycine cleavage system T protein (aminomethyltransferase): HPODL_01302.
(3) Dihydrolipoylprotein <=> Lipoylprotein. Dihydrolipoylprotein + NAD+ <=> Lipoylprotein + NADH + H+ (R03815, EC 1.8.1.4). Catalysed by dihydrolipoyl dehydrogenase: HPODL_02003.
(4) From the substrate of step 2: Glycine + Tetrahydrofolate => Ammonia + 5,10-Methylenetetrahydrofolate. Glycine + Tetrahydrofolate + NAD+ <=> 5,10-Methylenetetrahydrofolate + Ammonia + CO2 + NADH + H+ (R01221, EC 1.4.1.27). Catalysed by glycine cleavage system P protein (glycine dehydrogenase): HPODL_01296; dihydrolipoyl dehydrogenase: HPODL_02003; glycine cleavage system T protein (aminomethyltransferase): HPODL_01302; glycine cleavage system H protein: HPODL_00286.

Lipoic acid biosynthesis, octanoyl-CoA => dihydrolipoyl-E2 (module M00884, complete in this genome):
(1) Octanoyl-CoA => [Lipoyl-carrier protein E2]-N6-octanoyl-L-lysine. Octanoyl-CoA + Lipoyl-carrier protein E2 <=> [Lipoyl-carrier protein E2]-N6-octanoyl-L-lysine + CoA (R12431, EC 2.3.1.-). Catalysed by octanoyl-CoA:protein transferase: HPODL_00658.
(2) [Lipoyl-carrier protein E2]-N6-octanoyl-L-lysine => Enzyme N6-(dihydrolipoyl)lysine. [Lipoyl-carrier protein E2]-N6-octanoyl-L-lysine + [Fe-S] cluster scaffold protein carrying a [4Fe-4S]2+ cluster + 2 S-Adenosyl-L-methionine + 2 Reduced [2Fe-2S] ferredoxin + 8 H+ <=> Enzyme N6-(dihydrolipoyl)lysine + [Fe-S] cluster scaffold protein + 2 Hydrogen sulfide + 4 Fe2+ + 2 L-Methionine + 2 5'-Deoxyadenosine + 2 Oxidized [2Fe-2S] ferredoxin (R12423, EC 2.8.1.8). Catalysed by lipoyl synthase: HPODL_03031.

Further reactions:
* [Glycine cleavage system H]-N6-octanoyl-L-lysine => Dihydrolipoylprotein. [Glycine cleavage system H]-N6-octanoyl-L-lysine + [Fe-S] cluster scaffold protein carrying a [4Fe-4S]2+ cluster + 2 S-Adenosyl-L-methionine + 2 Reduced [2Fe-2S] ferredoxin + 8 H+ <=> Dihydrolipoylprotein + [Fe-S] cluster scaffold protein + 2 Hydrogen sulfide + 4 Fe2+ + 2 L-Methionine + 2 5'-Deoxyadenosine + 2 Oxidized [2Fe-2S] ferredoxin (R12424, EC 2.8.1.8). Catalysed by lipoyl synthase: HPODL_03031.
* 2-Oxoglutarate + Thiamin diphosphate => 3-Carboxy-1-hydroxypropyl-ThPP. 2-Oxoglutarate + Thiamin diphosphate <=> 3-Carboxy-1-hydroxypropyl-ThPP + CO2 (R00621, EC 1.2.4.2). Catalysed by 2-oxoglutarate dehydrogenase E1 component: HPODL_02153.
* 3-Carboxy-1-hydroxypropyl-ThPP + Enzyme N6-(lipoyl)lysine <=> [Dihydrolipoyllysine-residue succinyltransferase] S-succinyldihydrolipoyllysine + Thiamin diphosphate (R03316, EC 1.2.4.2). Catalysed by 2-oxoglutarate dehydrogenase E1 component: HPODL_02153.
* [Dihydrolipoyllysine-residue succinyltransferase] S-glutaryldihydrolipoyllysine => Enzyme N6-(dihydrolipoyl)lysine + Glutaryl-CoA. Glutaryl-CoA + Enzyme N6-(dihydrolipoyl)lysine <=> CoA + [Dihydrolipoyllysine-residue succinyltransferase] S-glutaryldihydrolipoyllysine (R02571, EC 2.3.1.61). Catalysed by 2-oxoglutarate dehydrogenase E2 component (dihydrolipoamide succinyltransferase): HPODL_02032.
* [Dihydrolipoyllysine-residue succinyltransferase] S-succinyldihydrolipoyllysine => Succinyl-CoA + Enzyme N6-(dihydrolipoyl)lysine. Succinyl-CoA + Enzyme N6-(dihydrolipoyl)lysine <=> CoA + [Dihydrolipoyllysine-residue succinyltransferase] S-succinyldihydrolipoyllysine (R02570, EC 2.3.1.61). Catalysed by 2-oxoglutarate dehydrogenase E2 component (dihydrolipoamide succinyltransferase): HPODL_02032.

Modules complete in this genome:
* Glycine cleavage system (M00621)
* Pyruvate oxidation, pyruvate => acetyl-CoA (M00307)
* Lipoic acid biosynthesis, octanoyl-CoA => dihydrolipoyl-E2 (M00884)
